Carbohydrate-active enzymes of one genome, by CAZy family (locus or protein name [GenBank protein]).
Glycoside Hydrolases (GH) in 45 proteins; GlycosylTransferases (GT) in 44 proteins; Carbohydrate Esterases (CE) in 4 proteins; Auxiliary Activitys (AA) in 1 proteins; Carbohydrate-Binding Modules (CBM) in 20 proteins

GH1 (1): AAGU51_11920 [XYZ43202.1]
GH2 (2): AAGU51_21610 (EbgA) [XYZ45000.1]; AAGU51_01140 [XYZ45400.1]
GH3 (1): AAGU51_13850 [XYZ43571.1]
GH4 (1): AAGU51_22060 [XYZ45076.1]
GH9 (1): AAGU51_16125 [XYZ43997.1]
GH13 (5): AAGU51_20135 [XYZ44721.1]; AAGU51_16490 [XYZ44058.1]; AAGU51_06540 [XYZ46387.1]; AAGU51_02535 (TreC) [XYZ45654.1]; AAGU51_06090 [XYZ46299.1]
GH16 (1): AAGU51_16690 (fragment) [XYZ44097.1]
GH18+CBM5+CBM5 (1): AAGU51_04800 [XYZ46054.1]
GH19+CBM5 (1): AAGU51_10520 [XYZ47131.1]
GH20 (2): AAGU51_07595 [XYZ46591.1]; AAGU51_16135 [XYZ43999.1]
GH23 (7): AAGU51_08855 (MltF) [XYZ46825.1]; AAGU51_04705 [XYZ46035.1]; AAGU51_10025 [XYZ47043.1]; AAGU51_06535 [XYZ47314.1]; AAGU51_02710 (MltC) [XYZ45681.1]; AAGU51_07755 [XYZ46618.1]; AAGU51_20805 [XYZ44850.1]
GH23+CBM50+CBM50+CBM50 (1): AAGU51_07785 [XYZ46624.1]
GH32 (1): AAGU51_15460 [XYZ43873.1]
GH36 (1): AAGU51_09610 [XYZ46963.1]
GH63 (1): AAGU51_16215 (YgjK) [XYZ44015.1]
GH73 (1): AAGU51_14620 (FlgJ) [XYZ43715.1]
GH77 (1): AAGU51_03605 (MalQ) [XYZ45832.1]
GH84 (1): AAGU51_07310 [XYZ46535.1]
GH102 (1): AAGU51_10615 (MltA) [XYZ47149.1]
GH103 (3): AAGU51_16940 (MltB) [XYZ44145.1]; AAGU51_11705 [XYZ43167.1]; AAGU51_07665 (MltB) [XYZ46603.1]
GH104 (1): AAGU51_09375 [XYZ46920.1]
GH108 (1): AAGU51_13480 [XYZ43500.1]
GHnc (2): AAGU51_19090 [XYZ47404.1]; AAGU51_19520 [XYZ44603.1]
GT1 (2): AAGU51_04365 [XYZ45970.1]; AAGU51_17045 [XYZ44166.1]
GT2 (8): AAGU51_00790 [XYZ45332.1]; AAGU51_06105 [XYZ46302.1]; AAGU51_00810 [XYZ45336.1]; AAGU51_17590 [XYZ44264.1]; AAGU51_12010 [XYZ43219.1]; AAGU51_04870 (ArnC) [XYZ46068.1]; AAGU51_21790 [XYZ45028.1]; AAGU51_14880 [XYZ43765.1]
GT4 (8): AAGU51_11955 [XYZ43209.1]; AAGU51_11930 [XYZ43204.1]; AAGU51_00800 [XYZ45334.1]; AAGU51_14905 [XYZ43770.1]; AAGU51_14910 [XYZ43771.1]; AAGU51_12005 [XYZ43218.1]; AAGU51_12020 [XYZ43221.1]; AAGU51_11935 [XYZ43205.1]
GT4+CE4 (1): AAGU51_00415 [XYZ45260.1]
GT5 (1): AAGU51_02635 (GlgA) [XYZ45667.1]
GT8 (1): AAGU51_00795 [XYZ45333.1]
GT9 (5): AAGU51_00205 [XYZ45223.1]; AAGU51_21795 [XYZ45029.1]; AAGU51_21785 (WaaF) [XYZ45027.1]; AAGU51_00435 [XYZ45264.1]; AAGU51_00440 [XYZ45265.1]
GT19 (1): AAGU51_05970 (LpxB) [XYZ46276.1]
GT25 (1): AAGU51_00425 [XYZ45262.1]
GT28 (1): AAGU51_02230 (MurG) [XYZ45597.1]
GT30 (1): AAGU51_21780 (WaaA) [XYZ45026.1]
GT35 (1): AAGU51_10185 [XYZ47073.1]
GT51 (4): AAGU51_11735 (MtgA) [XYZ47349.1]; AAGU51_16635 [XYZ44086.1]; AAGU51_04055 (MrcB) [XYZ45919.1]; AAGU51_08495 (PbpC) [XYZ46759.1]
GT83 (1): AAGU51_04855 (ArnT) [XYZ46065.1]
GT104 (1): AAGU51_16795 (EarP) [XYZ44118.1]
GT119 (2): AAGU51_02225 (FtsW) [XYZ45596.1]; AAGU51_16935 (RodA) [XYZ44144.1]
GT121 (2): AAGU51_00420 [XYZ45261.1]; AAGU51_11940 [XYZ43206.1]
GTnc (3): AAGU51_00750 (PseG) [XYZ45324.1]; AAGU51_00430 [XYZ45263.1]; AAGU51_06095 [XYZ46300.1]
CE9 (2): AAGU51_18465 (NagA) [XYZ44416.1]; AAGU51_07580 (NagA) [XYZ46588.1]
CE11 (1): AAGU51_02255 (LpxC) [XYZ45602.1]
AA10+CBM73 (1): AAGU51_19540 (GbpA) [XYZ44607.1]
CBM5+GH19+CBM73 (1): AAGU51_04810 [XYZ46056.1]
CBM13 (1): AAGU51_00145 [XYZ45212.1]
CBM34+GH13 (1): AAGU51_00900 (MalZ) [XYZ45354.1]
CBM41+CBM48+GH13 (1): AAGU51_19445 (PulA) [XYZ44589.1]
CBM48+GH13 (3): AAGU51_10360 (GlgX) [XYZ47107.1]; AAGU51_03610 (GlgB) [XYZ45833.1]; AAGU51_03615 (GlgX) [XYZ45834.1]
CBM50 (2): AAGU51_21340 [XYZ44948.1]; AAGU51_04535 [XYZ46004.1]
CBM50+CBM50 (1): AAGU51_18350 [XYZ44393.1]
CBM73+GH18+CBM5 (1): AAGU51_17785 [XYZ47386.1]
CBMnc (2): AAGU51_00140 [XYZ45211.1]; AAGU51_19240 [XYZ44551.1]

This is Aeromonas dhakensis AD-27.